# Protein homeostasis > proteolysis > serine-type peptidase activities > S8-class protease (subtilisin) families > protease (SBT4)

Organism: Acer truncatum
Source: MapMan bin assignment (PLAZA 5.0)

Genes assigned to this bin (4):
Atru.chr6.3471, Atru.chr8.1590, Atru.chr9.1515, Atru.chr9.1516

Identifier: 19.4.2.1.4
Parent bin: Protein homeostasis > proteolysis > serine-type peptidase activities > S8-class protease (subtilisin) families
